Thiamine diphosphate biosynthesis in Alkalibacterium gilvum

Class: Cofactor biosynthesis. Proteins placed by automatic annotation (unreviewed entries).

Sub-pathway: 4-methyl-5-(2-phosphoethyl)-thiazole from 5-(2-hydroxyethyl)-4-methylthiazole
Step 1 of 1: hydroxyethylthiazole kinase (EC 2.7.1.50). Genes: thiM (SAMN04488113_1404, A0A1H6V9X0)
  5-(2-hydroxyethyl)-4-methylthiazole + ATP = 4-methyl-5-(2-phosphooxyethyl)-thiazole + ADP + H(+) [RHEA:24212]

Sub-pathway: thiamine phosphate from 4-amino-2-methyl-5-diphosphomethylpyrimidine and 4-methyl-5-(2-phosphoethyl)-thiazole
Step 1 of 1: thiamine phosphate synthase (EC 2.5.1.3). Genes: thiE (SAMN04488113_1402, A0A1H6UXL1)
  2-(2-carboxy-4-methylthiazol-5-yl)ethyl phosphate + 4-amino-2-methyl-5-(diphosphooxymethyl)pyrimidine + 2 H(+) = thiamine phosphate + CO2 + diphosphate [RHEA:47848]
  4-methyl-5-(2-phosphooxyethyl)-thiazole + 4-amino-2-methyl-5-(diphosphooxymethyl)pyrimidine + H(+) = thiamine phosphate + diphosphate [RHEA:22328]
  2-[(2R,5Z)-2-carboxy-4-methylthiazol-5(2H)-ylidene]ethyl phosphate + 4-amino-2-methyl-5-(diphosphooxymethyl)pyrimidine + 2 H(+) = thiamine phosphate + CO2 + diphosphate [RHEA:47844]

Not placed at a step:
Member: tRNA uracil 4-sulfurtransferase (EC 2.8.1.4). Genes: thiI (SAMN04488113_13416, A0A1H6UXG9)
  [ThiI sulfur-carrier protein]-S-sulfanyl-L-cysteine + a uridine in tRNA + 2 reduced [2Fe-2S]-[ferredoxin] + ATP + H(+) = [ThiI sulfur-carrier protein]-L-cysteine + a 4-thiouridine in tRNA + 2 oxidized [2Fe-2S]-[ferredoxin] + AMP + diphosphate [RHEA:24176]
  [ThiS sulfur-carrier protein]-C-terminal Gly-Gly-AMP + S-sulfanyl-L-cysteinyl-[cysteine desulfurase] + AH2 = [ThiS sulfur-carrier protein]-C-terminal-Gly-aminoethanethioate + L-cysteinyl-[cysteine desulfurase] + A + AMP + 2 H(+) [RHEA:43340]
